Pentose and glucuronate interconversions - Neisseria macacae
KEGG pathway nmb00040
Organism: Neisseria macacae (Prokaryotes > Bacteria > Betaproteobacteria > Neisseria)
The steps and any description are KEGG's general ones. This genome's genes are matched to them by orthology.
Only part of this genome's gene assignments is listed here.
Class: Metabolism > Carbohydrate metabolism

Reactions:
- D-Glucose 1-phosphate => UDP-glucose. UTP + D-Glucose 1-phosphate <=> Diphosphate + UDP-glucose (R00289, EC 2.7.7.9). Catalysed by UTP--glucose-1-phosphate uridylyltransferase: galU (MON40_05990).
- D-Ribulose 5-phosphate <=> D-Xylulose 5-phosphate (R01529, EC 5.1.3.1). Catalysed by ribulose-phosphate 3-epimerase: rpe (MON40_06370).
